# Protein homeostasis > autophagy > phagophore expansion > ATG8-binding cargo receptor activities > cargo receptor protein (NBR1)

Organism: Aquilegia oxysepala
Source: MapMan bin assignment (PLAZA 5.0)

Genes assigned to this bin (4):
Aqoxy3G02978, Aqoxy328s002, Aqoxy3G01217, Aqoxy3G03011

Identifier: 19.3.3.1.2
Parent bin: Protein homeostasis > autophagy > phagophore expansion > ATG8-binding cargo receptor activities
